One subsystem of Path2Models BMID000000141621, a genome-scale metabolic model of Pyrobaculum arsenaticum (strain DSM 13514 / JCM 11321): 4 reactions and 2 genes.
The model assigns no subsystems; reactions are grouped by the KEGG pathway of their KEGG reaction, so a group may be only a fragment of its pathway. Arrows are two-way because the pipeline did not curate directions.

reaction | equation | compartment | EC | gene rule | PMID
3-methylcrotonyl-CoA:acetyl-CoA C-acyltransferase | CoA + 5-methyl-3-oxo-4-hexenoyl-CoA ⇌ acetyl-CoA(4-) + 3-methylbut-2-enoyl-CoA | intracellular | 2.3.1.16 | PARS_RS04025 | -
7-methyl-3-oxo-6-octenoyl-CoA:acetyl-CoA C-acyltransferase | CoA + 7-methyl-3-oxooct-6-enoyl-CoA OK ⇌ acetyl-CoA(4-) + 5-methylhex-4-enoyl-CoA | intracellular | 2.3.1.-, 2.3.1.16 | PARS_RS04025 | -
R08092 | FADH2 + (2E)-5-methylhexa-2,4-dienoyl-CoA ⇌ 5-methylhex-4-enoyl-CoA + FAD | intracellular | 1.3.99.- | PARS_RS02065 | -
R08099 | geranial ⇌ neral | intracellular | - | - | -

Subsystem: Geraniol degradation